Adenosylcobalamin biosynthesis in Alteripontixanthobacter maritimus

Class: Cofactor biosynthesis. Proteins placed by automatic annotation (unreviewed entries).

Sub-pathway: adenosylcobalamin from cob(II)yrinate a,c-diamide
Step 2 of 7: corrinoid adenosyltransferase (EC 2.5.1.17). Genes: mmaB (HME9302_02191, A0A369Q8D3)
  2 cob(II)yrinate a,c diamide + reduced [electron-transfer flavoprotein] + 2 ATP = 2 adenosylcob(III)yrinate a,c-diamide + 2 triphosphate + oxidized [electron-transfer flavoprotein] + 3 H(+) [RHEA:11528]
  2 cob(II)alamin + reduced [electron-transfer flavoprotein] + 2 ATP = 2 adenosylcob(III)alamin + 2 triphosphate + oxidized [electron-transfer flavoprotein] + 3 H(+) [RHEA:28671]
